Cornified envelope formation - Cygnus atratus (black swan)
KEGG pathway cata04382
Organism: Cygnus atratus (black swan) (Eukaryotes > Animals > Birds > Anseriformes)
The steps and any description are KEGG's general ones. This genome's genes are matched to them by orthology.
Class: Organismal Systems > Development and regeneration

Interactions and regulation (reference wiring, genes placed by orthology)
* Key: -> activation, -| inhibition, => induced expression, =| repressed expression, --- binding, -+- dissociation, ..> indirect effect, -/- lost interaction, ... state change.
* Ultra-long-chain omega-hydroxy fatty acid --- the complex of 118260634 [KRT2] group (118260634 [KRT2], 118260635 [KRT2], 118260636 [KRT2], 118260637 [KRT2], 118260638 [KRT2], 118260639 [KRT2], 118260640 [KRT2], 118260641 [KRT2], 118260642 [KRT2], 118260643 [KRT2], 118260645 [KRT2], 118260666 [KRT2], 118260667 [KRT2], 118260670 [KRT2], 118260671 [KRT2]) + DSG2/118251231 [DSG4]

Genes
* SPTLC2 (118244619): serine palmitoyltransferase 2 isoform X1 [K00654; EC 2.3.1.50]
* SPTLC3 (118251118): serine palmitoyltransferase 3 isoform X1 [K00654; EC 2.3.1.50]
* SPTLC1 (118259657): serine palmitoyltransferase 1 [K00654; EC 2.3.1.50]
* UGCG (118257026): ceramide glucosyltransferase [K00720; EC 2.4.1.80]
* 118258584: lysosomal acid glucosylceramidase-like [K01201; EC 3.2.1.45]
* GBA1 (118258630): lysosomal acid glucosylceramidase [K01201; EC 3.2.1.45]
* FURIN (118259438): furin [K01349; EC 3.4.21.75]
* CAPN11 (118255178): calpain-11 isoform X1 [K01367; EC 3.4.22.52]
* CAPN1 (118261398): calpain-1 catalytic subunit isoform X1 [K01367; EC 3.4.22.52]
* BLMH (118255081): bleomycin hydrolase [K01372; EC 3.4.22.40]
* 118258823: protein-arginine deiminase type-1-like [K01481; EC 3.5.3.15]
* 118258827: protein-arginine deiminase type-1-like [K01481; EC 3.5.3.15]
* 118258828: protein-arginine deiminase type-2 [K01481; EC 3.5.3.15]
* HAL (118250525): histidine ammonia-lyase [K01745; EC 4.3.1.3]
* PPP2R2C (118248342): protein phosphatase 2, regulatory subunit B, gamma isoform X1 [K04354]
* PPP2R2D (118248651): serine/threonine-protein phosphatase 2A 55 kDa regulatory subunit B delta isoform [K04354]
* PPP2R2B (118254907): serine/threonine-protein phosphatase 2A 55 kDa regulatory subunit B beta isoform isoform X1 [K04354]
* PPP2R2A (118256102): serine/threonine-protein phosphatase 2A 55 kDa regulatory subunit B alpha isoform isoform X2 [K04354]
* PPP2CA (118254959): serine/threonine-protein phosphatase 2A catalytic subunit alpha isoform [K04382; EC 3.1.3.16]
* PPP2CB (118259190): serine/threonine-protein phosphatase 2A catalytic subunit beta isoform isoform X1 [K04382; EC 3.1.3.16]
* KDSR (118250973): 3-ketodihydrosphingosine reductase isoform X1 [K04708; EC 1.1.1.102]
* TGM1 (118261512): LOW QUALITY PROTEIN: protein-glutamine gamma-glutamyltransferase K [K05619; EC 2.3.2.13]
* 118258429: protein-glutamine gamma-glutamyltransferase E-like [K05620; EC 2.3.2.13]
* ABCA12 (118259157): glucosylceramide transporter ABCA12 [K05646]
* TJP1 (118251586): tight junction protein ZO-1 isoform X1 [K05701]
* CLDN20 (118244095): claudin-20 [K06087]
* CLDN2 (118245515): claudin-2 isoform X1 [K06087]
* CLDN34 (118245669): claudin-34 [K06087]
* CLDN23 (118246331): claudin-23 [K06087]
* CLDN1 (118247030): claudin-1 [K06087]
* 118247048: claudin-15-like [K06087]
* CLDN18 (118247132): claudin-18 isoform X1 [K06087]
* CLDN16 (118247197): claudin-16 [K06087]
* CLDN12 (118247526): claudin-12 [K06087]
* 118247712: claudin-8-like [K06087]
* CLDN14 (118247715): claudin-14 [K06087]
* 118247716: claudin-8-like [K06087]
* CLDN25 (118252452): putative claudin-25 [K06087]
* CLDN5 (118252981): claudin-5 [K06087]
* CLDN10 (118253085): claudin-10 isoform X1 [K06087]
* CLDN11 (118253189): claudin-11 [K06087]
* 118253500: claudin-22-like [K06087]
* 118253510: putative claudin-24 [K06087]
* CLDN3 (118254143): claudin-3 [K06087]
* 118254145: claudin-4-like [K06087]
* 118254152: claudin-3-like [K06087]
* 118255665: claudin-19-like [K06087]
* CLDN19 (118258808): claudin-19 [K06087]
* 118258818: claudin-16-like [K06087]
* OCLN (118259930): occludin [K06088]
* COL4A6 (118245309): collagen alpha-6(IV) chain [K06237]
* COL4A5 (118245492): collagen alpha-5(IV) chain [K06237]
* COL4A3 (118247034): collagen alpha-3(IV) chain [K06237]
* COL4A4 (118247051): collagen alpha-4(IV) chain [K06237]
* COL4A2 (118257515): collagen alpha-2(IV) chain isoform X1 [K06237]
* COL4A1 (118257518): collagen alpha-1(IV) chain isoform X2 [K06237]
* LAMA5 (118248985): laminin, alpha 3/5 [K06240]
* LAMA3 (118256792): laminin, alpha 3/5 [K06240]
* LAMB3 (118255318): laminin, beta 3 [K06244]
* LAMC2 (118243464): laminin, gamma 2 [K06246]
* ITGA6 (118258934): integrin alpha-6 isoform X1 [K06485]
* ITGB4 (118253873): integrin beta-4 [K06525]
* DSG2 (118251264): desmoglein-2 [K07597]
* 118251231: desmoglein-4-like [K07599]
* COL17A1 (118248618): collagen type XVII alpha [K07603]
* KRT18 (118260644): keratin, type I cytoskeletal 18 [K07604]
* 118260874: keratin, type I cytoskeletal 19 [K07604]
* 118260876: keratin, type I cytoskeletal 16-like [K07604]
* 118260879: keratin, type I cytoskeletal 42-like [K07604]
* 118260882: LOW QUALITY PROTEIN: keratin, type I cytoskeletal 12-like [K07604]
* 118260884: keratin, type I cytoskeletal 13-like [K07604]
* 118260885: keratin, type I cytoskeletal 19-like [K07604]
* KRT20 (118260886): keratin, type I cytoskeletal 20 isoform X1 [K07604]
* 118260887: keratin, type I cytoskeletal 13-like [K07604]
* 118260888: keratin, type I cytoskeletal 16-like [K07604]
* KRT23 (118260889): keratin, type I cytoskeletal 23 [K07604]
* 118260894: keratin, type I cytoskeletal 15-like [K07604]
* 118260895: keratin, type I cytoskeletal 15-like [K07604]
* 118260896: keratin, type I cytoskeletal 14 isoform X1 [K07604]
* 118260634: LOW QUALITY PROTEIN: keratin, type II cytoskeletal 6C-like [K07605]
* 118260635: keratin, type II cytoskeletal 3-like [K07605]
* 118260636: keratin, type II cytoskeletal 6C-like [K07605]
* 118260637: keratin, type II cytoskeletal 4-like [K07605]
* 118260638: keratin, type II cytoskeletal 5-like [K07605]
* 118260639: keratin, type II cytoskeletal 6A-like [K07605]
* 118260640: keratin, type II cytoskeletal 5-like [K07605]
* 118260641: keratin, type II cytoskeletal cochleal [K07605]
* 118260642: keratin, type II cytoskeletal 80-like [K07605]
* 118260643: keratin, type II cytoskeletal 8-like isoform X1 [K07605]
* 118260645: keratin, type II cuticular Hb4-like [K07605]
* 118260666: keratin, type II cytoskeletal cochleal-like [K07605]
* 118260667: keratin, type II cytoskeletal 5-like [K07605]
* 118260670: keratin, type II cytoskeletal 1-like [K07605]
* 118260671: keratin, type II cytoskeletal 4-like [K07605]
* ST14 (118252390): suppressor of tumorigenicity 14 protein isoform X1 [K08670; EC 3.4.21.109]
* PCSK6 (118251948): proprotein convertase subtilisin/kexin type 6 [K08672; EC 3.4.21.-]
* EPHX2 (118259060): bifunctional epoxide hydrolase 2 isoform X2 [K08726; EC 3.3.2.10, 3.1.3.76]
* SLC27A4 (118252220): long-chain fatty acid transport protein 4 [K08745; EC 6.2.1.-]
* SLC27A1 (118261060): long-chain fatty acid transport protein 1 [K08745; EC 6.2.1.-]
* JUP (118259097): junction plakoglobin isoform X1 [K10056]
* ELOVL1 (118243712): elongation of very long chain fatty acids protein 1 isoform X1 [K10247; EC 2.3.1.199]
* 118247729: elongation of very long chain fatty acids protein 7-like isoform X1 [K10249; EC 2.3.1.199]
* ELOVL4 (118254364): elongation of very long chain fatty acids protein 4 [K10249; EC 2.3.1.199]
* DSP (118254759): desmoplakin isoform X1 [K10381]
* DST (118246154): dystonin isoform X1 [K10382]
* EVPL (118253886): envoplakin [K10383]
* PPL (118249133): periplakin [K10386]
* PKP1 (118255339): plakophilin-1 [K10387]
* PLEC (118260142): plectin isoform X1 [K10388]
* PPP2R3C (118244806): serine/threonine-protein phosphatase 2A regulatory subunit B'' subunit gamma isoform X1 [K11583]
* PPP2R3A (118247255): serine/threonine-protein phosphatase 2A regulatory subunit B'' subunit alpha isoform X1 [K11583]
* PPP2R3B (118253589): serine/threonine-protein phosphatase 2A regulatory subunit B'' subunit beta isoform X1 [K11583]
* PPP2R5E (118250210): serine/threonine-protein phosphatase 2A 56 kDa regulatory subunit epsilon isoform isoform X1 [K11584]
* PPP2R5C (118250269): serine/threonine-protein phosphatase 2A 56 kDa regulatory subunit gamma isoform isoform X1 [K11584]
* PPP2R5A (118252771): serine/threonine-protein phosphatase 2A 56 kDa regulatory subunit alpha isoform [K11584]
* PPP2R5D (118252915): serine/threonine-protein phosphatase 2A 56 kDa regulatory subunit delta isoform [K11584]
* PKP2 (118250180): plakophilin 2 [K12642]
* ABHD5 (118249631): 1-acylglycerol-3-phosphate O-acyltransferase ABHD5 [K13699; EC 2.3.1.51]
* COL7A1 (118248224): collagen type VII alpha [K16628]
* PNPLA1 (118260418): omega-hydroxyceramide transacylase [K16813; EC 2.3.1.296]
* GBA2 (118256691): non-lysosomal glucosylceramidase [K17108; EC 3.2.1.45]
* S100A10 (118260475): protein S100-A10 [K17274]
* 118261179: ultra-long-chain fatty acid omega-hydroxylase [K17731; EC 1.14.14.177]
* 118261419: polyunsaturated fatty acid lipoxygenase ALOX15B-like [K18684; EC 4.2.1.152, 5.4.4.7]
* 118258601: protein MRP-126 [K21128]
* S100A1 (118258555): protein S100-A1 [K23758]
* 118258526: protein S100-A6 [K23764]
* S100A11 (118258535): protein S100-A11/13 [K23765]
* S100A13 (118258554): protein S100-A11/13 [K23765]
* S100A16 (118258539): protein S100-A16 [K23768]
* CERS3 (118251930): ceramide synthase 3 [K24622; EC 2.3.1.297, 2.3.1.298]
* KAZN (118253294): kazrin [K28344]
* PKP3 (118244597): plakophilin 3 [K28841]
